Carbohydrate-active enzymes of one genome, by CAZy family (locus or protein name [GenBank protein]).
Glycoside Hydrolases (GH) in 100 proteins; GlycosylTransferases (GT) in 46 proteins; Polysaccharide Lyases (PL) in 3 proteins; Carbohydrate Esterases (CE) in 6 proteins; Carbohydrate-Binding Modules (CBM) in 16 proteins

GH2 (4): OM949_06695 [UZB17649.1]; OM949_20580 [UZB16300.1]; OM949_15135 [UZB15378.1]; OM949_16135 [UZB15544.1]
GH3 (6): OM949_18700 [UZB15986.1]; OM949_15140 [UZB15379.1]; OM949_20485 [UZB16286.1]; OM949_07505 [UZB18458.1]; OM949_06850 (NagZ) [UZB17677.1]; OM949_09145 [UZB18076.1]
GH5 (5): OM949_00170 [UZB16532.1]; OM949_09160 [UZB18079.1]; OM949_00155 [UZB16529.1]; OM949_01675 [UZB16794.1]; OM949_00160 [UZB16530.1]
GH5+CBM63 (1): OM949_03070 [UZB17033.1]
GH6 (1): OM949_03075 [UZB18415.1]
GH8 (1): OM949_03940 (BcsZ) [UZB17183.1]
GH9 (1): OM949_12670 [UZB14952.1]
GH10 (3): OM949_20590 [UZB18644.1]; OM949_20575 [UZB16299.1]; OM949_20605 [UZB16302.1]
GH12 (1): OM949_17095 [UZB15707.1]
GH13 (7): OM949_09240 [UZB18093.1]; OM949_17020 [UZB15694.1]; OM949_00680 (TreS) [UZB16611.1]; OM949_04235 [UZB17235.1]; OM949_02100 (TreY) [UZB16867.1]; OM949_00675 [UZB16610.1]; OM949_09275 [UZB18100.1]
GH15 (3): OM949_15790 [UZB15492.1]; OM949_05940 [UZB17524.1]; OM949_19650 [UZB16148.1]
GH18 (2): OM949_14920 [UZB15341.1]; OM949_15125 [UZB15376.1]
GH19 (2): OM949_02345 [UZB16910.1]; OM949_13010 [UZB15004.1]
GH20 (1): OM949_15130 [UZB15377.1]
GH23 (2): OM949_03710 [UZB17142.1]; OM949_12320 [UZB14889.1]
GH23+CBM50 (2): OM949_13440 [UZB15076.1]; OM949_05525 [UZB17457.1]
GH28 (2): OM949_03450 [UZB17094.1]; OM949_12010 [UZB14838.1]
GH29 (2): OM949_06685 [UZB18449.1]; OM949_15120 [UZB15375.1]
GH30 (2): OM949_05935 [UZB18438.1]; OM949_04830 [UZB17342.1]
GH31 (1): OM949_09040 [UZB18059.1]
GH35 (3): OM949_15160 [UZB15383.1]; OM949_09570 [UZB18486.1]; OM949_09035 [UZB18058.1]
GH37 (1): OM949_03110 (TreA) [UZB17039.1]
GH39 (1): OM949_19530 [UZB16125.1]
GH43 (2): OM949_09610 [UZB18154.1]; OM949_20625 [UZB16306.1]
GH43+CBM91 (4): OM949_06505 [UZB18445.1]; OM949_00730 [UZB16621.1]; OM949_20480 [UZB16285.1]; OM949_20230 [UZB16243.1]
GH51 (1): OM949_06555 [UZB17629.1]
GH53 (2): OM949_06700 [UZB17650.1]; OM949_02910 [UZB17012.1]
GH67 (1): OM949_20465 [UZB18639.1]
GH73 (1): OM949_10535 (FlgJ) [UZB18309.1]
GH74 (1): OM949_09025 [UZB18056.1]
GH77 (1): OM949_02095 [UZB16866.1]
GH84 (1): OM949_18990 [UZB16032.1]
GH92 (4): OM949_21720 [UZB16486.1]; OM949_15155 [UZB15382.1]; OM949_05950 [UZB17526.1]; OM949_16915 [UZB15675.1]
GH94 (1): OM949_20305 [UZB16256.1]
GH95 (2): OM949_09045 [UZB18060.1]; OM949_11855 [UZB14810.1]
GH97 (2): OM949_16140 [UZB15545.1]; OM949_09260 [UZB18097.1]
GH98+CBM35 (1): OM949_04345 (fragment) [UZB17254.1]
GH103 (3): OM949_20900 [UZB16348.1]; OM949_03455 (MltB) [UZB17095.1]; OM949_21880 [UZB18749.1]
GH108 (1): OM949_08230 [UZB17916.1]
GH113 (1): OM949_03900 [UZB17178.1]
GH115 (1): OM949_20300 [UZB16255.1]
GH125 (1): OM949_15150 [UZB15381.1]
GH144 (1): OM949_11700 [UZB14782.1]
GH146 (1): OM949_09625 [UZB18157.1]
GH158 (1): OM949_04215 [UZB17232.1]
GH186 (1): OM949_20835 [UZB16341.1]
GHnc (7): OM949_22290 [UZB18784.1]; OM949_02040 [UZB16857.1]; OM949_12800 [UZB18526.1]; OM949_17575 [UZB15787.1]; OM949_22020 [UZB18683.1]; OM949_05720 (MltG) [UZB17490.1]; OM949_03460 [UZB17096.1]
GT1 (2): OM949_09425 [UZB18126.1]; OM949_18955 [UZB16027.1]
GT2 (12): OM949_03880 [UZB17175.1]; OM949_18895 [UZB16017.1]; OM949_08645 [UZB17989.1]; OM949_19680 [UZB16153.1]; OM949_03930 (BcsA) [UZB17182.1]; OM949_09415 [UZB18124.1]; OM949_03180 (MdoH) [UZB17050.1]; OM949_18000 [UZB18605.1]; OM949_03890 [UZB17176.1]; OM949_11005 [UZB14671.1]; OM949_18350 [UZB15923.1]; OM949_14965 [UZB15350.1]
GT2+GT2 (1): OM949_10400 [UZB18495.1]
GT2+GTnc (1): OM949_15280 [UZB15402.1]
GT4 (6): OM949_17160 [UZB15715.1]; OM949_08680 [UZB17996.1]; OM949_16905 [UZB15673.1]; OM949_09360 [UZB18113.1]; OM949_05385 [UZB17440.1]; OM949_08675 [UZB17995.1]
GT4+GT4 (2): OM949_17430 [UZB15764.1]; OM949_17410 [UZB18596.1]
GT5 (1): OM949_02080 (GlgA) [UZB16863.1]
GT9 (1): OM949_05575 [UZB17464.1]
GT19 (1): OM949_07245 (LpxB) [UZB17753.1]
GT20 (1): OM949_15795 (OtsA) [UZB15493.1]
GT25 (1): OM949_00980 [UZB16670.1]
GT26 (1): OM949_09385 [UZB18118.1]
GT28 (1): OM949_04150 (MurG) [UZB17219.1]
GT30 (1): OM949_16890 (WaaA) [UZB15670.1]
GT32 (1): OM949_12645 [UZB14947.1]
GT41 (1): OM949_04875 [UZB17351.1]
GT51 (4): OM949_14970 (MtgA) [UZB15351.1]; OM949_15275 (MrcB) [UZB15401.1]; OM949_16495 [UZB15604.1]; OM949_05820 (PbpC) [UZB17504.1]
GT70 (1): OM949_09375 [UZB18116.1]
GT94 (1): OM949_09365 [UZB18114.1]
GT119 (2): OM949_04145 (FtsW) [UZB17218.1]; OM949_03405 (RodA) [UZB17090.1]
GT121 (2): OM949_18355 [UZB15924.1]; OM949_16900 [UZB15672.1]
GTnc (1): OM949_03855 [UZB17170.1]
PL1 (2): OM949_12000 [UZB14836.1]; OM949_17225 [UZB15726.1]
PL4 (1): OM949_17090 [UZB15706.1]
CE4 (1): OM949_01415 (PuuE) [UZB16751.1]
CE9 (1): OM949_03695 (NagA) [UZB17139.1]
CE11 (1): OM949_04180 (LpxC) [UZB17225.1]
CE12 (1): OM949_00755 [UZB16626.1]
CE20 (2): OM949_20470 [UZB16283.1]; OM949_09030 [UZB18057.1]
CBM32 (1): OM949_11680 [UZB14778.1]
CBM48+GH13 (4): OM949_00685 (GlgB) [UZB16612.1]; OM949_02110 (GlgX) [UZB16869.1]; OM949_02085 [UZB16864.1]; OM949_02090 (TreZ) [UZB16865.1]
CBM50 (3): OM949_08820 [UZB18022.1]; OM949_18560 [UZB15962.1]; OM949_18380 [UZB15929.1]

This is Xanthomonas phaseoli pv. phaseoli BB075a.